A KEGG organism pathway
Organism: Fusobacterium nucleatum subsp. nucleatum ATCC 25586 (Prokaryotes > Bacteria > Fusobacteriota > Fusobacterium)
Projected from a reference pathway through KEGG orthologs, so not all of it need apply to this organism.

## Reactions
L-Tyrosine <=> 3-(4-Hydroxyphenyl)pyruvate. L-Tyrosine + 2-Oxoglutarate <=> 3-(4-Hydroxyphenyl)pyruvate + L-Glutamate (R00734, EC 2.6.1.1). Catalysed by aspartate aminotransferase: FN1152.
L-Tyrosine <=> Phenol. L-Tyrosine + H2O <=> Phenol + Pyruvate + Ammonia (R00728, EC 4.1.99.2). Catalysed by tyrosine phenol-lyase: FN1988.

Name of this pathway: Tyrosine metabolism - Fusobacterium nucleatum subsp. nucleatum ATCC 25586
KEGG pathway fnu00350
Class: Metabolism > Amino acid metabolism
